# Zpz_sc01056.1.g00100.1.am.mk targets

Organism: Zoysia pacifica
Source: PlantRegMap
Method: promoter motif matches that lie in conserved elements or pass the FunTFBS conservation filter

Targets with a functional binding site (FunTFBS) (45):
Zpz_sc00054.1.g00280.1.am.mk, Zpz_sc00086.1.g00530.1.sm.mkhc, Zpz_sc00401.1.g00180.1.sm.mk, Zpz_sc00466.1.g00220.1.sm.mkhc, Zpz_sc00545.1.g00130.1.sm.mk, Zpz_sc00586.1.g00300.1.sm.mkhc, Zpz_sc00601.1.g00090.1.am.mk, Zpz_sc00611.1.g00020.1.am.mk, Zpz_sc00647.1.g00040.1.sm.mk, Zpz_sc00669.1.g00020.1.sm.mk, Zpz_sc00840.1.g00130.1.am.mk, Zpz_sc00847.1.g00070.1.am.mk, Zpz_sc00872.1.g00020.1.am.mk, Zpz_sc00881.1.g00100.1.am.mk, Zpz_sc00930.1.g00020.1.sm.mk, Zpz_sc00972.1.g00060.1.sm.mk, Zpz_sc00992.1.g00130.1.am.mk, Zpz_sc00992.1.g00140.1.am.mk, Zpz_sc01116.1.g00010.1.am.mk, Zpz_sc01129.1.g00040.1.sm.mk, Zpz_sc01311.1.g00050.1.am.mk, Zpz_sc01596.1.g00210.1.am.mk, Zpz_sc01611.1.g00120.1.am.mk, Zpz_sc01611.1.g00130.1.sm.mk, Zpz_sc01670.1.g00070.1.sm.mk,
Zpz_sc01774.1.g00050.1.am.mk, Zpz_sc01825.1.g00110.1.am.mk, Zpz_sc01856.1.g00020.1.am.mk, Zpz_sc02037.1.g00060.1.sm.mk, Zpz_sc02620.1.g00020.1.sm.mkhc, Zpz_sc02636.1.g00100.1.am.mk, Zpz_sc02718.1.g00010.1.am.mk, Zpz_sc03012.1.g00030.1.am.mk, Zpz_sc03191.1.g00020.1.am.mk, Zpz_sc03230.1.g00020.1.am.mk, Zpz_sc03230.1.g00030.1.am.mk, Zpz_sc03313.1.g00020.1.am.mk, Zpz_sc03313.1.g00030.1.sm.mk, Zpz_sc03391.1.g00010.1.am.mk, Zpz_sc03918.1.g00030.1.sm.mk, Zpz_sc04232.1.g00040.1.sm.mk, Zpz_sc04629.1.g00040.1.am.mk, Zpz_sc04966.1.g00020.1.am.mk, Zpz_sc05093.1.g00020.1.sm.mkhc, Zpz_sc05186.1.g00010.1.am.mk

Targets with a motif in a conserved element (141):
Zpz_sc00007.1.g00500.1.am.mk, Zpz_sc00007.1.g01090.1.am.mk, Zpz_sc00017.1.g00190.1.am.mk, Zpz_sc00017.1.g00200.1.sm.mkhc, Zpz_sc00026.1.g00820.1.am.mkhc, Zpz_sc00030.1.g00910.1.sm.mk, Zpz_sc00030.1.g00920.1.am.mk, Zpz_sc00035.1.g00300.1.am.mkhc, Zpz_sc00036.1.g00950.1.am.mk, Zpz_sc00037.1.g00260.1.am.mk, Zpz_sc00039.1.g00540.1.sm.mk, Zpz_sc00051.1.g00110.1.am.mk, Zpz_sc00057.1.g00470.1.sm.mkhc, Zpz_sc00069.1.g00220.1.sm.mk, Zpz_sc00077.1.g00080.1.am.mk, Zpz_sc00083.1.g00100.1.am.mk, Zpz_sc00084.1.g00620.1.sm.mk, Zpz_sc00086.1.g00110.1.sm.mkhc, Zpz_sc00088.1.g00510.1.am.mk, Zpz_sc00088.1.g00520.1.am.mk, Zpz_sc00097.1.g00030.1.sm.mkhc, Zpz_sc00111.1.g00340.1.am.mkhc, Zpz_sc00142.1.g00100.1.am.mk, Zpz_sc00146.1.g00360.1.sm.mk, Zpz_sc00157.1.g00440.1.am.mk,
Zpz_sc00157.1.g00450.1.am.mk, Zpz_sc00157.1.g00520.1.am.mk, Zpz_sc00161.1.g00450.1.am.mk, Zpz_sc00164.1.g00070.1.sm.mkhc, Zpz_sc00188.1.g00350.1.am.mk, Zpz_sc00200.1.g00490.1.sm.mkhc, Zpz_sc00223.1.g00290.1.sm.mk, Zpz_sc00238.1.g00420.1.am.mk, Zpz_sc00246.1.g00120.1.am.mk, Zpz_sc00246.1.g00170.1.sm.mkhc, Zpz_sc00246.1.g00350.1.am.mk, Zpz_sc00274.1.g00150.1.sm.mkhc, Zpz_sc00276.1.g00010.1.sm.mkhc, Zpz_sc00286.1.g00150.1.am.mk, Zpz_sc00286.1.g00170.1.am.mkhc, Zpz_sc00309.1.g00070.1.sm.mk, Zpz_sc00314.1.g00010.1.sm.mkhc, Zpz_sc00344.1.g00100.1.sm.mkhc, Zpz_sc00355.1.g00020.1.am.mk, Zpz_sc00370.1.g00290.1.sm.mkhc, Zpz_sc00375.1.g00120.1.sm.mk, Zpz_sc00375.1.g00140.1.sm.mk, Zpz_sc00379.1.g00200.1.sm.mkhc, Zpz_sc00399.1.g00010.1.am.mk, Zpz_sc00416.1.g00230.1.am.mkhc,
Zpz_sc00444.1.g00040.1.am.mk, Zpz_sc00445.1.g00020.1.am.mk, Zpz_sc00501.1.g00020.1.sm.mkhc, Zpz_sc00501.1.g00030.1.am.mk, Zpz_sc00521.1.g00010.1.am.mk, Zpz_sc00521.1.g00020.1.am.mk, Zpz_sc00530.1.g00100.1.sm.mkhc, Zpz_sc00558.1.g00040.1.am.mk, Zpz_sc00579.1.g00080.1.am.mk, Zpz_sc00579.1.g00090.1.am.mk, Zpz_sc00579.1.g00100.1.am.mk, Zpz_sc00580.1.g00240.1.am.mk, Zpz_sc00627.1.g00170.1.am.mk, Zpz_sc00627.1.g00180.1.sm.mkhc, Zpz_sc00650.1.g00150.1.sm.mkhc, Zpz_sc00657.1.g00040.1.sm.mkhc, Zpz_sc00658.1.g00050.1.sm.mk, Zpz_sc00695.1.g00230.1.am.mk, Zpz_sc00708.1.g00070.1.sm.mk, Zpz_sc00712.1.g00140.1.am.mk, Zpz_sc00796.1.g00150.1.am.mkhc, Zpz_sc00807.1.g00020.1.am.mk, Zpz_sc00829.1.g00040.1.am.mk, Zpz_sc00845.1.g00260.1.am.mk, Zpz_sc00868.1.g00010.1.am.mk,
Zpz_sc00882.1.g00010.1.am.mk, Zpz_sc00889.1.g00020.1.sm.mkhc, Zpz_sc00900.1.g00270.1.es.mkhc, Zpz_sc00964.1.g00230.1.sm.mkhc, Zpz_sc01003.1.g00070.1.sm.mk, Zpz_sc01058.1.g00100.1.sm.mk, Zpz_sc01096.1.g00200.1.sm.mk, Zpz_sc01103.1.g00190.1.sm.mk, Zpz_sc01121.1.g00150.1.am.mk, Zpz_sc01133.1.g00060.1.am.mk, Zpz_sc01176.1.g00180.1.sm.mkhc, Zpz_sc01217.1.g00100.1.am.mk, Zpz_sc01241.1.g00270.1.am.mk, Zpz_sc01241.1.g00280.1.am.mk, Zpz_sc01400.1.g00030.1.am.mk, Zpz_sc01435.1.g00130.1.am.mkhc, Zpz_sc01451.1.g00090.1.sm.mk, Zpz_sc01467.1.g00040.1.sm.mk, Zpz_sc01504.1.g00010.1.am.mk, Zpz_sc01506.1.g00140.1.es.mkhc, Zpz_sc01547.1.g00020.1.sm.mkhc, Zpz_sc01556.1.g00100.1.sm.mk, Zpz_sc01563.1.g00020.1.am.mk, Zpz_sc01612.1.g00020.1.sm.mk, Zpz_sc01629.1.g00070.1.sm.mk,
Zpz_sc01714.1.g00040.1.sm.mk, Zpz_sc01808.1.g00080.1.am.mk, Zpz_sc01845.1.g00080.1.sm.mk, Zpz_sc01895.1.g00060.1.am.mk, Zpz_sc01900.1.g00020.1.sm.mk, Zpz_sc01927.1.g00030.1.sm.mkhc, Zpz_sc01930.1.g00070.1.am.mk, Zpz_sc01947.1.g00090.1.am.mkhc, Zpz_sc02075.1.g00040.1.sm.mk, Zpz_sc02118.1.g00030.1.sm.mk, Zpz_sc02138.1.g00070.1.sm.mk, Zpz_sc02148.1.g00020.1.am.mk, Zpz_sc02309.1.g00020.1.am.mk, Zpz_sc02319.1.g00090.1.sm.mk, Zpz_sc02362.1.g00110.1.am.mk, Zpz_sc02413.1.g00050.1.am.mk, Zpz_sc02492.1.g00010.1.sm.mk, Zpz_sc02520.1.g00020.1.am.mk, Zpz_sc02539.1.g00040.1.am.mk, Zpz_sc02593.1.g00130.1.sm.mk, Zpz_sc02666.1.g00100.1.sm.mkhc, Zpz_sc02756.1.g00050.1.sm.mk, Zpz_sc02833.1.g00020.1.sm.mk, Zpz_sc02869.1.g00010.1.am.mk, Zpz_sc02932.1.g00070.1.sm.mkhc,
Zpz_sc03000.1.g00020.1.am.mkhc, Zpz_sc03156.1.g00030.1.am.mkhc, Zpz_sc03246.1.g00030.1.am.mk, Zpz_sc03653.1.g00060.1.am.mk, Zpz_sc03806.1.g00030.1.am.mk, Zpz_sc03997.1.g00020.1.sm.mk, Zpz_sc04011.1.g00010.1.am.mk, Zpz_sc04284.1.g00010.1.sm.mkhc, Zpz_sc04302.1.g00020.1.sm.mk, Zpz_sc04302.1.g00030.1.am.mk, Zpz_sc04445.1.g00020.1.am.mk, Zpz_sc04487.1.g00020.1.am.mk, Zpz_sc04567.1.g00080.1.am.mk, Zpz_sc04689.1.g00030.1.sm.mk, Zpz_sc04806.1.g00010.1.am.mk, Zpz_sc05074.1.g00010.1.sm.mk
